A KEGG organism pathway
Organism: Providencia sp. TYF-12 (Prokaryotes > Bacteria > Enterobacteria > Providencia)
The steps and any description are KEGG's general ones. This genome's genes are matched to them by orthology.
Only part of this genome's gene assignments is listed here.

## Reaction sequence 1
(1) Sedoheptulose 7-phosphate <=> D-glycero-beta-D-manno-Heptose 7-phosphate (R05645, EC 5.3.1.28). Catalysed by D-sedoheptulose 7-phosphate isomerase: lpcA (ABE954_04665).
(2) D-glycero-beta-D-manno-Heptose 7-phosphate => D-glycero-beta-D-manno-Heptose 1,7-bisphosphate. ATP + D-glycero-beta-D-manno-Heptose 7-phosphate <=> ADP + D-glycero-beta-D-manno-Heptose 1,7-bisphosphate (R05646, EC 2.7.1.167). Catalysed by D-beta-D-heptose 7-phosphate kinase / D-beta-D-heptose 1-phosphate adenosyltransferase: hldE (ABE954_17540).
(3) D-glycero-beta-D-manno-Heptose 1,7-bisphosphate => D-glycero-beta-D-manno-Heptose 1-phosphate. D-glycero-beta-D-manno-Heptose 1,7-bisphosphate + H2O <=> D-glycero-beta-D-manno-Heptose 1-phosphate + Orthophosphate (R05647, EC 3.1.3.82). Catalysed by D-glycero-D-manno-heptose 1,7-bisphosphate phosphatase: gmhB (ABE954_16690).
(4) D-glycero-beta-D-manno-Heptose 1-phosphate => ADP-D-glycero-beta-D-manno-heptose. ATP + D-glycero-beta-D-manno-Heptose 1-phosphate <=> Diphosphate + ADP-D-glycero-beta-D-manno-heptose (R05644, EC 2.7.7.70). Catalysed by D-beta-D-heptose 7-phosphate kinase / D-beta-D-heptose 1-phosphate adenosyltransferase: hldE.
(5) ADP-D-glycero-beta-D-manno-heptose <=> ADP-L-glycero-beta-D-manno-heptose (R05176, EC 5.1.3.20). Catalysed by ADP-L-glycero-D-manno-heptose 6-epimerase: rfaD (ABE954_21505).

## Reaction sequence 2 (genes listed for only part of it)
(1) D-Ribulose 5-phosphate <=> D-Arabinose 5-phosphate. Reaction R01530.
(2) D-Arabinose 5-phosphate => 3-Deoxy-D-manno-octulosonate 8-phosphate. Reaction R03254.
(3) 3-Deoxy-D-manno-octulosonate 8-phosphate => 3-Deoxy-D-manno-octulosonate. 3-Deoxy-D-manno-octulosonate 8-phosphate + H2O <=> 3-Deoxy-D-manno-octulosonate + Orthophosphate (R03350, EC 3.1.3.45). Catalysed by 3-deoxy-D-manno-octulosonate 8-phosphate phosphatase (KDO 8-P phosphatase): kdsC (ABE954_18400).
(4) 3-Deoxy-D-manno-octulosonate => CMP-3-deoxy-D-manno-octulosonate. CTP + 3-Deoxy-D-manno-octulosonate <=> Diphosphate + CMP-3-deoxy-D-manno-octulosonate (R03351, EC 2.7.7.38). Catalysed by 3-deoxy-manno-octulosonate cytidylyltransferase (CMP-KDO synthetase): kdsB (ABE954_14830).

## Reaction sequence 3 (genes listed for only part of it)
(1) Sedoheptulose 7-phosphate <=> D-glycero-alpha-D-manno-Heptose 7-phosphate (R09769, EC 5.3.1.28). Catalysed by D-sedoheptulose 7-phosphate isomerase: lpcA.
(2) D-glycero-alpha-D-manno-Heptose 7-phosphate => D-glycero-alpha-D-manno-Heptose 1,7-bisphosphate. Reaction R09770.
(3) D-glycero-alpha-D-manno-Heptose 1,7-bisphosphate => D-glycero-alpha-D-manno-Heptose 1-phosphate. D-glycero-alpha-D-manno-Heptose 1,7-bisphosphate + H2O <=> D-glycero-alpha-D-manno-Heptose 1-phosphate + Orthophosphate (R09771, EC 3.1.3.83). Catalysed by D-glycero-D-manno-heptose 1,7-bisphosphate phosphatase: gmhB.
(4) D-glycero-alpha-D-manno-Heptose 1-phosphate => GDP-D-glycero-alpha-D-manno-heptose. Reaction R09772.

## Further reactions
- UDP-L-Ara4O => UDP-L-Ara4N. UDP-L-Ara4O + L-Glutamate <=> UDP-L-Ara4N + 2-Oxoglutarate (R07659, EC 2.6.1.87). Catalysed by UDP-4-amino-4-deoxy-L-arabinose-oxoglutarate aminotransferase: arnB (ABE954_12775).
- UDP-L-Ara4FN => Undecaprenyl phosphate alpha-L-Ara4FN. UDP-L-Ara4FN + di-trans,poly-cis-Undecaprenyl phosphate <=> Undecaprenyl phosphate alpha-L-Ara4FN + UDP (R07661, EC 2.4.2.53). Catalysed by undecaprenyl-phosphate 4-deoxy-4-formamido-L-arabinose transferase: arnC (ABE954_12770).
- dTDP-glucose => dTDP-4-oxo-6-deoxy-D-glucose. dTDP-glucose <=> dTDP-4-oxo-6-deoxy-D-glucose + H2O (R06513, EC 4.2.1.46). Catalysed by dTDP-glucose 4,6-dehydratase: rffG (ABE954_20680).
- GDP-mannose => GDP-4-dehydro-6-deoxy-D-mannose. GDP-mannose <=> GDP-4-dehydro-6-deoxy-D-mannose + H2O (R00888, EC 4.2.1.47). Catalysed by GDPmannose 4,6-dehydratase: gmd (ABE954_21385).
- UDP-N-acetyl-alpha-D-glucosamine <=> UDP-N-acetyl-D-mannosamine (R00420, EC 5.1.3.14). Catalysed by UDP-N-acetylglucosamine 2-epimerase (non-hydrolysing): wecB (ABE954_20690).
- D-Mannose 1-phosphate <=> GDP-mannose. GTP + D-Mannose 1-phosphate <=> Diphosphate + GDP-mannose (R00885, EC 2.7.7.13). Catalysed by mannose-1-phosphate guanylyltransferase: ABE954_21400.
- D-Glucose 1-phosphate <=> UDP-glucose. UTP + D-Glucose 1-phosphate <=> Diphosphate + UDP-glucose (R00289, EC 2.7.7.9). Catalysed by UTP--glucose-1-phosphate uridylyltransferase: galU (ABE954_10655).
- N-Acetyl-alpha-D-glucosamine 1-phosphate => UDP-N-acetyl-alpha-D-glucosamine. UTP + N-Acetyl-alpha-D-glucosamine 1-phosphate <=> Diphosphate + UDP-N-acetyl-alpha-D-glucosamine (R00416, EC 2.7.7.23). Catalysed by bifunctional UDP-N-acetylglucosamine pyrophosphorylase / glucosamine-1-phosphate N-acetyltransferase: glmU (ABE954_00180).

Name of this pathway: O-Antigen nucleotide sugar biosynthesis - Providencia sp. TYF-12
KEGG pathway prov00541
Class: Metabolism > Glycan biosynthesis and metabolism

## Modules complete in this genome
- CMP-KDO biosynthesis, ribulose-5P => CMP-KDO (M00063)
- ADP-LDmanHep biosynthesis, sedoheptulose-7P => ADP-LDmanHep (M00064)
- Und-P-alpha-L-Ara4N biosynthesis, UDP-Glc => UDP-L-Ara4FN => Und-P-alpha-L-Ara4N (M00761)
- UDP-ManNAcA biosynthesis, UDP-GlcNAc => UDP-ManNAcA (M01014)
